Organism: Utricularia gibba
Source: MapMan bin assignment (PLAZA 5.0)

Genes assigned to this bin (2):
- unitig_899.g15066
- unitig_736.g22316

MapMan bin: Lipid metabolism > fatty acid biosynthesis > endoplasmic reticulum-localized fatty acid elongase (FAE) system > fatty acid elongation complex > enoyl-CoA reductase (ECR)
Identifier: 5.1.6.1.3
Parent bin: Lipid metabolism > fatty acid biosynthesis > endoplasmic reticulum-localized fatty acid elongase (FAE) system > fatty acid elongation complex
